Cholesterol biosynthesis III (via desmosterol)

Organism: Oryza glaberrima
Source: Plant Reactome R-OGL-1119439; GO: obsolete cholesterol biosynthetic process via desmosterol (GO:0033489)

Inferred computationally, by protein orthology, from the curated rice pathway; names of forms and residue numbers follow that pathway's proteins.

Parent pathway: Fatty acid and lipid metabolism

Steps, following the curated links (steps without a link are placed after those that make their inputs):

Step 1: 4,4-dimethyl-5alpha-cholesta-8,24-dien-3-beta-ol+NAD(P)H+O2->4alpha-hydroxymethyl-4beta-methyl-5alpha-cholesta-8,24-dien-3beta-ol+NAD(P)++H2O
Inputs: 4,4-dimethyl-5alpha-cholesta-8,24-dien-3-beta-ol + NAD(P)H + O2
Outputs: 4alpha-hydroxymethyl-4beta-methyl-5alpha-cholesta-8,24-dien-3beta-ol + NAD(P)+ + H2O
Compartment: cytosol
Where:
  NAD(P)H = any of NADH, NADPH
  NAD(P)+ = any of NAD+, NADP+
Followed by: step 2

Step 2: 4alpha-hydroxymethyl-4beta-methyl-5alpha-cholesta-8,24-dien-3beta-ol+NAD(P)H+O2->4alpha-formyl-4beta-methyl-5alpha-cholesta-8,24-dien-3beta-ol+NAD(P)++H2O
Inputs: 4alpha-hydroxymethyl-4beta-methyl-5alpha-cholesta-8,24-dien-3beta-ol + O2 + NAD(P)H
Outputs: 4alpha-formyl-4beta-methyl-5alpha-cholesta-8,24-dien-3beta-ol + NAD(P)+ + 2 H2O
Compartment: cytosol
Followed by: step 3

Step 3: 4alpha-formyl-4beta-methyl-5alpha-cholesta-8,24-dien-3beta-ol+NAD(P)H+O2->4alpha-carboxy-4beta-methyl-5alpha-cholesta-8,24-dien-3beta-ol+NAD(P)++H2O
Inputs: 4alpha-formyl-4beta-methyl-5alpha-cholesta-8,24-dien-3beta-ol + NAD(P)H + O2
Outputs: 4alpha-carboxy-4beta-methyl-5alpha-cholesta-8,24-dien-3beta-ol + NAD(P)+ + H2O
Compartment: cytosol
Enzyme or catalyst: LOC127779539, C-4 methylsterol oxidase activity (EC 1.14.18.9)

Step 4: 4-alpha-methyl zymosterol+NAD(P)H+O2->4alpha-hydroxymethyl-5alpha-cholesta-8,24-dien-3beta-ol+NAD(P)++H2O
Inputs: 4-alpha-methyl zymosterol + NAD(P)H + O2
Outputs: 4alpha-hydroxymethyl-5alpha-cholesta-8,24-dien-3beta-ol + NAD(P)+ + H2O
Compartment: cytosol
Followed by: step 5

Step 5: 4alpha-hydroxymethyl-5alpha-cholesta-8,24-dien-3beta-ol+NAD(P)H+O2->4alpha-formyl-5alpha-cholesta-8,24-dien-3beta-ol+NAD(P)++H2O
Inputs: 4alpha-hydroxymethyl-5alpha-cholesta-8,24-dien-3beta-ol + NAD(P)H + O2
Outputs: 4alpha-formyl-5alpha-cholesta-8,24-dien-3beta-ol + NAD(P)+ + 2 H2O
Compartment: cytosol
Followed by: step 6

Step 6: 4alpha-formyl-5alpha-cholesta-8,24-dien-3beta-ol+NAD(P)H+O2->4alpha-carboxy-5alpha-cholesta-8,24-dien-3beta-ol+NAD(P)++H2O
Inputs: 4alpha-formyl-5alpha-cholesta-8,24-dien-3beta-ol + NAD(P)H + O2
Outputs: 4alpha-carboxy-5alpha-cholesta-8,24-dien-3beta-ol + NAD(P)+ + H2O
Compartment: cytosol

Step 7: Farnesyl-diphosphate farnesyltransferase
Inputs: FAPP
Outputs: PPi + PSQPP
Compartment: cytosol
Enzyme or catalyst: Squalene synthase, obsolete farnesyl-diphosphate farnesyltransferase activity (EC 2.5.1.21)
Where:
  FAPP = 2-trans,6-trans-farnesyl diphosphate(3-)
  PSQPP = presqualene diphosphate
  Squalene synthase = any of LOC127780027, LOC127766854
Followed by: step 8

Step 8: presqualene diphosphate+NAD(P)H->squalene+NAD(P)++diphosphate
Inputs: PSQPP + NAD(P)H
Outputs: SQNE + NAD(P)+ + PPi
Compartment: cytosol
Enzyme or catalyst: Squalene synthase, obsolete farnesyl-diphosphate farnesyltransferase activity (EC 2.5.1.21)
Where:
  SQNE = squalene

Step 9: zymosterol->5alpha-cholesta-7,24-dien-3beta-ol
Inputs: ZSOL
Outputs: 5alpha-cholesta-7,24-dien-3beta-ol
Compartment: cytosol
Enzyme or catalyst: LOC127773406, cholestenol delta-isomerase activity (EC 5.3.3.5)
Where:
  ZSOL = zymosterol

Genes (4): LOC127766854, LOC127773406, LOC127779539, LOC127780027